Organism: Glycomyces albidus. Proteins placed by automatic annotation (unreviewed entries).

Member: pyridoxal 5'-phosphate synthase (glutamine hydrolyzing) (EC 4.3.3.6). Genes: pdxS (GFD30_04270, A0A6L5G581)
  aldehydo-D-ribose 5-phosphate + D-glyceraldehyde 3-phosphate + L-glutamine = pyridoxal 5'-phosphate + L-glutamate + phosphate + 3 H2O + H(+) [RHEA:31507]
Member: pyridoxal 5'-phosphate synthase (glutamine hydrolyzing) (EC 4.3.3.6); glutaminase (EC 3.5.1.2). Genes: pdxT (GFD30_04295, A0A6L5G584)
  aldehydo-D-ribose 5-phosphate + D-glyceraldehyde 3-phosphate + L-glutamine = pyridoxal 5'-phosphate + L-glutamate + phosphate + 3 H2O + H(+) [RHEA:31507]
  L-glutamine + H2O = L-glutamate + NH4(+) [RHEA:15889]

Pathway: pyridoxal 5'-phosphate biosynthesis (cofactor biosynthesis) in Glycomyces albidus.
